Path2Models BMID000000141105: Fatty acid biosynthesis
Organism: Trichophyton verrucosum (strain HKI 0517)
44 reactions and 15 genes.
The model assigns no subsystems; reactions are grouped by the KEGG pathway of their KEGG reaction, so a group may be only a fragment of its pathway. Arrows are two-way because the pipeline did not curate directions.

1. R07763, EC 1.1.1.100
   H(+) + 3-Oxostearoyl-[acp] + NADPH <-> 3-Hydroxyoctadecanoyl-[acp] + NADP(+)  (intracellular)
   Genes: TRV_04562 or TRV_06443 or TRV_00021
   KEGG R07763

2. (3R)-3-Hydroxypalmitoyl-[acyl-carrier-protein]:NADP+ oxidoreductase, EC 1.1.1.100, 2.3.1.85, 2.3.1.86
   H(+) + 3-oxopalmitoyl-[acyl-carrier protein] + NADPH <-> (3R)-3-Hydroxypalmitoyl-[acyl-carrier protein] + NADP(+)  (intracellular)
   Genes: TRV_04562 or TRV_06443 or TRV_06193 or TRV_06923
   KEGG R04543

3. (3R)-3-Hydroxypalmitoyl-[acyl-carrier-protein] hydro-lyase, EC 2.3.1.85, 2.3.1.86, 4.2.1.59, 4.2.1.61
   H2O + trans-Hexadec-2-enoyl-[acp] <-> (3R)-3-Hydroxypalmitoyl-[acyl-carrier protein]  (intracellular)
   Genes: TRV_06188 or TRV_06922
   KEGG R04544

4. (3R)-3-Hydroxytetradecanoyl-[acyl-carrier-protein]:NADP+ oxidoreductase, EC 1.1.1.100, 2.3.1.85, 2.3.1.86
   H(+) + 3-Oxotetradecanoyl-[acp] + NADPH <-> (3R)-3-Hydroxytetradecanoyl-[acyl-carrier protein] + NADP(+)  (intracellular)
   Genes: TRV_04562 or TRV_06443 or TRV_06193 or TRV_06923
   KEGG R04566

5. (3R)-3-Hydroxypalmitoyl-[acyl-carrier-protein] hydro-lyase, EC 2.3.1.85, 2.3.1.86, 4.2.1.59, 4.2.1.61
   H2O + trans-Tetradec-2-enoyl-[acp] <-> (3R)-3-Hydroxytetradecanoyl-[acyl-carrier protein]  (intracellular)
   Genes: TRV_06188 or TRV_06922
   KEGG R04568

6. (3R)-3-Hydroxydodecanoyl-[acyl-carrier-protein]:NADP+ oxidoreductase, EC 1.1.1.100, 2.3.1.85, 2.3.1.86
   H(+) + 3-Oxododecanoyl-[acp] + NADPH <-> (R)-3-Hydroxydodecanoyl-[acp] + NADP(+)  (intracellular)
   Genes: TRV_04562 or TRV_06443 or TRV_06193 or TRV_06923
   KEGG R04964

7. (3R)-3-Hydroxybutanoyl-[acyl-carrier-protein] hydro-lyase, EC 2.3.1.85, 2.3.1.86, 4.2.1.58, 4.2.1.59, 4.2.1.60, 4.2.1.61
   H2O + trans-Dodec-2-enoyl-[acp] <-> (R)-3-Hydroxydodecanoyl-[acp]  (intracellular)
   Genes: TRV_06188 or TRV_06922
   KEGG R04965

8. (3R)-3-Hydroxydecanoyl-[acyl-carrier-protein]:NADP+ oxidoreductase, EC 1.1.1.100, 2.3.1.85, 2.3.1.86
   H(+) + 3-Oxodecanoyl-[acp] + NADPH <-> (3R)-3-Hydroxydecanoyl-[acyl-carrier protein] + NADP(+)  (intracellular)
   Genes: TRV_04562 or TRV_06443 or TRV_06193 or TRV_06923
   KEGG R04534

9. (3R)-3-Hydroxybutanoyl-[acyl-carrier-protein] hydro-lyase, EC 2.3.1.85, 2.3.1.86, 4.2.1.58, 4.2.1.59, 4.2.1.60, 4.2.1.61
   H2O + trans-Dec-2-enoyl-[acp] <-> (3R)-3-Hydroxydecanoyl-[acyl-carrier protein]  (intracellular)
   Genes: TRV_06188 or TRV_06922
   KEGG R04535

10. (3R)-3-Hydroxyoctanoyl-[acyl-carrier-protein]:NADP+ oxidoreductase, EC 1.1.1.100, 2.3.1.85, 2.3.1.86
   H(+) + 3-Oxooctanoyl-[acp] + NADPH <-> (3R)-3-Hydroxyoctanoyl-[acyl-carrier protein] + NADP(+)  (intracellular)
   Genes: TRV_04562 or TRV_06443 or TRV_06193 or TRV_06923
   KEGG R04536

11. (3R)-3-Hydroxybutanoyl-[acyl-carrier-protein] hydro-lyase, EC 2.3.1.85, 2.3.1.86, 4.2.1.58, 4.2.1.59, 4.2.1.61
   H2O + trans-Oct-2-enoyl-[acp] <-> (3R)-3-Hydroxyoctanoyl-[acyl-carrier protein]  (intracellular)
   Genes: TRV_06188 or TRV_06922
   KEGG R04537

12. (3R)-3-Hydroxyhexanoyl-[acyl-carrier-protein]:NADP+ oxidoreductase, EC 1.1.1.100, 2.3.1.85, 2.3.1.86
   H(+) + 3-Oxohexanoyl-[acp] + NADPH <-> (R)-3-Hydroxyhexanoyl-[acp] + NADP(+)  (intracellular)
   Genes: TRV_04562 or TRV_06443 or TRV_06193 or TRV_06923
   KEGG R04953

13. (3R)-3-Hydroxybutanoyl-[acyl-carrier-protein] hydro-lyase, EC 2.3.1.85, 2.3.1.86, 4.2.1.58, 4.2.1.59
   H2O + trans-Hex-2-enoyl-[acp] <-> (R)-3-Hydroxyhexanoyl-[acp]  (intracellular)
   Genes: TRV_06188 or TRV_06922
   KEGG R04954

14. (3R)-3-Hydroxybutanoyl-[acyl-carrier protein]:NADP+ oxidoreductase, EC 1.1.1.100, 2.3.1.85, 2.3.1.86
   H(+) + acetoacetyl-[acyl-carrier protein] + NADPH <-> NADP(+) + (3R)-3-Hydroxybutanoyl-[acyl-carrier protein]  (intracellular)
   Genes: TRV_04562 or TRV_06443 or TRV_06193 or TRV_06923
   KEGG R04533

15. (3R)-3-Hydroxybutanoyl-[acyl-carrier-protein] hydro-lyase, EC 4.2.1.58, 4.2.1.59
   H2O + But-2-enoyl-[acyl-carrier protein] <-> (3R)-3-Hydroxybutanoyl-[acyl-carrier protein]  (intracellular)
   Genes: TRV_06188 or TRV_06922
   KEGG R04428

16. Hexadecanoyl-[acyl-carrier protein:malonyl-CoA C-acyltransferase(decarboxylating, oxoacyl- and enoyl-reducing and thioester-hydrolysing), EC 1.3.1.10, 2.3.1.85
   H(+) + trans-Hexadec-2-enoyl-[acp] + NADPH <-> NADP(+) + palmitoyl-[acyl-carrier protein]  (intracellular)
   Genes: TRV_06188 or TRV_06922
   KEGG R04970

17. R07762, EC 2.3.1.179, 2.3.1.199, 2.3.1.41
   CO(2) + 3-Oxostearoyl-[acp] + holo-[acyl-carrier protein] <-> carboxyacetyl-[acyl-carrier protein] + palmitoyl-[acyl-carrier protein]  (intracellular)
   Genes: TRV_01749 or TRV_04055
   KEGG R07762

18. Hexadecanoyl-[acyl-carrier protein]:malonyl-CoA C-acyltransferase(decarboxylating, oxoacyl- and enoyl-reducing), EC 1.3.1.9, 2.3.1.86
   H(+) + NADH(2-) + trans-Hexadec-2-enoyl-[acp] <-> NAD(+) + palmitoyl-[acyl-carrier protein]  (intracellular)
   Genes: TRV_06188 or TRV_06922
   KEGG R04969

19. Oleoyl-[acyl-carrier protein] hydrolase, EC 2.3.1.85, 3.1.2.14
   H2O + palmitoyl-[acyl-carrier protein] <-> H(+) + palmitate + holo-[acyl-carrier protein]  (intracellular)
   Genes: TRV_06188 or TRV_06922
   KEGG R01706

20. Tetradecanoyl-[acyl-carrier protein]:malonyl-[acyl-carrier-protein] C-acyltransferase (decarboxylating), EC 2.3.1.179, 2.3.1.180, 2.3.1.41, 2.3.1.85, 2.3.1.86
   CO(2) + 3-oxopalmitoyl-[acyl-carrier protein] + holo-[acyl-carrier protein] <-> carboxyacetyl-[acyl-carrier protein] + myristoyl-[acyl-carrier protein]  (intracellular)
   Genes: TRV_01749 or TRV_06193 or TRV_06923
   KEGG R04968

21. dodecanoyl-[acyl-carrier-protein]:malonyl-[acyl-carrier-protein] C-acyltransferase (decarboxylating), EC 2.3.1.179, 2.3.1.180, 2.3.1.41, 2.3.1.85, 2.3.1.86
   CO(2) + 3-Oxotetradecanoyl-[acp] + holo-[acyl-carrier protein] <-> carboxyacetyl-[acyl-carrier protein] + a dodecanoyl-[acp]  (intracellular)
   Genes: TRV_01749 or TRV_06193 or TRV_06923
   KEGG R04726

22. Dodecanoyl-[acyl-carrier protein]:malonyl-CoA C-acyltransferase(decarboxylating, oxoacyl- and enoyl-reducing), EC 1.3.1.9, 2.3.1.86
   H(+) + NADH(2-) + trans-Dodec-2-enoyl-[acp] <-> a dodecanoyl-[acp] + NAD(+)  (intracellular)
   Genes: TRV_06188 or TRV_06922
   KEGG R04724

23. Dodecanoyl-[acyl-carrier protein]: malonyl-CoA C-acyltransferase(decarboxylating, oxoacyl- and enoyl-reducing and thioester-hydrolysing), EC 1.3.1.10, 2.3.1.85
   H(+) + trans-Dodec-2-enoyl-[acp] + NADPH <-> NADP(+) + a dodecanoyl-[acp]  (intracellular)
   Genes: TRV_06188 or TRV_06922
   KEGG R04725

24. Tetradecanoyl-[acyl-carrier protein]:malonyl-CoA C-acyltransferase(decarboxylating, oxoacyl- and enoyl-reducing and thioester-hydrolysing), EC 1.3.1.10, 2.3.1.85
   H(+) + trans-Tetradec-2-enoyl-[acp] + NADPH <-> NADP(+) + myristoyl-[acyl-carrier protein]  (intracellular)
   Genes: TRV_06188 or TRV_06922
   KEGG R04967

25. Tetradecanoyl-[acyl-carrier protein]:malonyl-CoA C-acyltransferase(decarboxylating, oxoacyl- and enoyl-reducing), EC 1.3.1.9, 2.3.1.86
   H(+) + NADH(2-) + trans-Tetradec-2-enoyl-[acp] <-> myristoyl-[acyl-carrier protein] + NAD(+)  (intracellular)
   Genes: TRV_06188 or TRV_06922
   KEGG R04966

26. Decanoyl-[acyl-carrier protein]:malonyl-CoA C-acyltransferase(decarboxylating, oxoacyl- and enoyl-reducing), EC 1.3.1.9, 2.3.1.86
   H(+) + NADH(2-) + trans-Dec-2-enoyl-[acp] <-> decanoyl-[acyl-carrier protein] + NAD(+)  (intracellular)
   Genes: TRV_06188 or TRV_06922
   KEGG R04961

27. Decanoyl-[acyl-carrier protein]:malonyl-[acyl-carrier-protein] C-acyltransferase (decarboxylating), EC 2.3.1.179, 2.3.1.180, 2.3.1.41, 2.3.1.85, 2.3.1.86
   CO(2) + 3-Oxododecanoyl-[acp] + holo-[acyl-carrier protein] <-> decanoyl-[acyl-carrier protein] + carboxyacetyl-[acyl-carrier protein]  (intracellular)
   Genes: TRV_01749 or TRV_06193 or TRV_06923
   KEGG R04963

28. Decanoyl-[acyl-carrier protein]:malonyl-CoA C-acyltransferase(decarboxylating, oxoacyl- and enoyl-reducing and thioester-hydrolysing), EC 1.3.1.10, 2.3.1.85
   H(+) + trans-Dec-2-enoyl-[acp] + NADPH <-> decanoyl-[acyl-carrier protein] + NADP(+)  (intracellular)
   Genes: TRV_06188 or TRV_06922
   KEGG R04962

29. Octanoyl-[acyl-carrier protein]:malonyl-CoA C-acyltransferase(decarboxylating, oxoacyl- and enoyl-reducing and thioester-hydrolysing), EC 1.3.1.10, 2.3.1.85
   H(+) + trans-Oct-2-enoyl-[acp] + NADPH <-> NADP(+) + octanoyl-[acyl-carrier protein]  (intracellular)
   Genes: TRV_06188 or TRV_06922
   KEGG R04959

30. Hexanoyl-[acyl-carrier protein]:oxoacyl- and enoyl-reducing and thioester-hydrolysing), EC 1.3.1.10, 2.3.1.85
   H(+) + trans-Hex-2-enoyl-[acp] + NADPH <-> Hexanoyl-[acp] + NADP(+)  (intracellular)
   Genes: TRV_06188 or TRV_06922
   KEGG R04956

31. hexanoyl-[acyl-carrier protein]:malonyl-[acyl-carrier-protein] C-acyltransferase (decarboxylating), EC 2.3.1.179, 2.3.1.180, 2.3.1.41, 2.3.1.85, 2.3.1.86
   CO(2) + 3-Oxooctanoyl-[acp] + holo-[acyl-carrier protein] <-> carboxyacetyl-[acyl-carrier protein] + Hexanoyl-[acp]  (intracellular)
   Genes: TRV_01749 or TRV_06193 or TRV_06923
   KEGG R04957

32. Hexanoyl-[acyl-carrier protein]:malonyl-CoA C-acyltransferase(decarboxylating, oxoacyl- and enoyl-reducing), EC 1.3.1.9, 2.3.1.86
   H(+) + NADH(2-) + trans-Hex-2-enoyl-[acp] <-> Hexanoyl-[acp] + NAD(+)  (intracellular)
   Genes: TRV_06188 or TRV_06922
   KEGG R04955

33. Octanoyl-[acyl-carrier protein]:malonyl-CoA C-acyltransferase(decarboxylating, oxoacyl- and enoyl-reducing), EC 1.3.1.9, 2.3.1.86
   H(+) + NADH(2-) + trans-Oct-2-enoyl-[acp] <-> NAD(+) + octanoyl-[acyl-carrier protein]  (intracellular)
   Genes: TRV_06188 or TRV_06922
   KEGG R04958

34. Butyryl-[acyl-carrier protein]:malonyl-CoA C-acyltransferase(decarboxylating, oxoacyl- and enoyl-reducing), EC 1.3.1.9, 2.3.1.86
   H(+) + NADH(2-) + But-2-enoyl-[acyl-carrier protein] <-> Butyryl-[acp] + NAD(+)  (intracellular)
   Genes: TRV_06188 or TRV_06922
   KEGG R04429

35. butyryl-[acyl-carrier protein]:malonyl-[acyl-carrier-protein] C-acyltransferase (decarboxylating), EC 2.3.1.179, 2.3.1.180, 2.3.1.41, 2.3.1.85, 2.3.1.86
   CO(2) + 3-Oxohexanoyl-[acp] + holo-[acyl-carrier protein] <-> carboxyacetyl-[acyl-carrier protein] + Butyryl-[acp]  (intracellular)
   Genes: TRV_01749 or TRV_06193 or TRV_06923
   KEGG R04952

36. Butyryl-[acyl-carrier protein]:malonyl-CoA C-acyltransferase(decarboxylating, oxoacyl- and enoyl-reducing and thioester-hydrolysing), EC 1.3.1.10
   H(+) + But-2-enoyl-[acyl-carrier protein] + NADPH <-> Butyryl-[acp] + NADP(+)  (intracellular)
   Genes: TRV_06188 or TRV_06922
   KEGG R04430

37. Octanoyl-[acyl-carrier protein]:malonyl-[acyl-carrier-protein] C-acyltransferase (decarboxylating), EC 2.3.1.179, 2.3.1.180, 2.3.1.41, 2.3.1.85, 2.3.1.86
   CO(2) + 3-Oxodecanoyl-[acp] + holo-[acyl-carrier protein] <-> carboxyacetyl-[acyl-carrier protein] + octanoyl-[acyl-carrier protein]  (intracellular)
   Genes: TRV_01749 or TRV_06193 or TRV_06923
   KEGG R04960

38. Acyl-[acyl-carrier-protein]:malonyl-[acyl-carrier-protein] C-acyltransferase (decarboxylating), EC 2.3.1.179, 2.3.1.180, 2.3.1.41, 2.3.1.85, 2.3.1.86
   acetyl-[acyl-carrier protein] + carboxyacetyl-[acyl-carrier protein] <-> acetoacetyl-[acyl-carrier protein] + CO(2) + holo-[acyl-carrier protein]  (intracellular)
   Genes: TRV_06193 or TRV_06923 or TRV_01749
   KEGG R04355

39. Malonyl-CoA:[acyl-carrier-protein] S-malonyltransferase, EC 2.3.1.0, 2.3.1.39, 2.3.1.85, 2.3.1.86
   CoA + carboxyacetyl-[acyl-carrier protein] <-> malonyl-CoA(5-) + holo-[acyl-carrier protein]  (intracellular)
   Genes: TRV_06188 or TRV_06922
   KEGG R01626

40. acetyl-CoA:[acyl-carrier-protein] S-acetyltransferase, EC 2.3.1.179, 2.3.1.180, 2.3.1.38, 2.3.1.41, 2.3.1.85, 2.3.1.86
   CoA + acetyl-[acyl-carrier protein] <-> acetyl-CoA(4-) + holo-[acyl-carrier protein]  (intracellular)
   Genes: TRV_06188 or TRV_06922
   KEGG R01624

41. Acetyl-CoA:carbon-dioxide ligase (ADP-forming), EC 6.4.1.2
   H(+) + malonyl-CoA(5-) + ADP + phosphate <-> acetyl-CoA(4-) + ATP + bicarbonate  (intracellular)
   Genes: TRV_07116
   KEGG R00742

42. R07765, EC 1.3.1.93
   H(+) + NADH(2-) + (2E)-Octadecenoyl-[acp] <-> Octadecanoyl-[acyl-carrier protein] + NAD(+)  (intracellular)
   Genes: TRV_04982
   KEGG R07765

43. Acyl-[acyl-carrier-protein],hydrogen-donor:oxygen oxidoreductase, EC 1.14.19.2
   Oleoyl-[acyl-carrier protein] + 2 H2O + an oxidized electron acceptor <-> Octadecanoyl-[acyl-carrier protein] + AH2 + dioxygen  (intracellular)
   Genes: TRV_02235
   KEGG R03370

44. Palmitate:CoA ligase (AMP-forming), EC 6.2.1.12, 6.2.1.3
   diphosphate(3-) + AMP + palmitoyl-CoA <-> palmitate + CoA + ATP  (intracellular)
   Genes: TRV_01843 or TRV_08138 or TRV_03000
   KEGG R01280

Genes: TRV_01749, TRV_04055, TRV_04562, TRV_06443, TRV_00021, TRV_06193, TRV_06923, TRV_06188, TRV_06922, TRV_01843, TRV_08138, TRV_03000, TRV_07116, TRV_04982, TRV_02235